Lipopolysaccharide biosynthesis in Halarcobacter anaerophilus

Class: Bacterial outer membrane biogenesis. Proteins placed by automatic annotation (unreviewed entries).

Member: 3-deoxy-8-phosphooctulonate synthase (EC 2.5.1.55). Genes: CRV06_02510 (A0A4Q0Y613)
  D-arabinose 5-phosphate + phosphoenolpyruvate + H2O = 3-deoxy-alpha-D-manno-2-octulosonate-8-phosphate + phosphate [RHEA:14053]
